# Taurine and hypotaurine metabolism - Wielerella bovis
KEGG pathway wbo00430
Organism: Wielerella bovis (Prokaryotes > Bacteria > Betaproteobacteria > Wielerella)
The steps and any description are KEGG's general ones. This genome's genes are matched to them by orthology.
Class: Metabolism > Metabolism of other amino acids

## Phosphate acetyltransferase-acetate kinase pathway, acetyl-CoA => acetate (module M00579, complete in this genome)
1. Acetyl-CoA <=> Acetyl phosphate. Acetyl-CoA + Orthophosphate <=> CoA + Acetyl phosphate (R00230, EC 2.3.1.8). Catalysed by phosphate acetyltransferase: pta (MIS45_04540).
2. Acetyl phosphate <=> Acetate. ATP + Acetate <=> ADP + Acetyl phosphate (R00315, EC 2.7.2.1). Catalysed by acetate kinase: MIS45_06235.

## Modules complete in this genome
* Phosphate acetyltransferase-acetate kinase pathway, acetyl-CoA => acetate (M00579)
